# Monobactam biosynthesis - Roseivivax sp. THAF197b
KEGG pathway rot00261
Organism: Roseivivax sp. THAF197b (Prokaryotes > Bacteria > Alphaproteobacteria > Roseivivax)
Derived from the reference map by orthology, which does not show that the pathway is active here.
Class: Metabolism > Biosynthesis of other secondary metabolites

Monobactams are beta-lactam antibiotics containing a monocyclic beta-lactam nucleus, which is structurally different from penicillin and cephalosporin core structures with another fused ring. This diagram shows biosynthesis of nocardicin A, a naturally occurring monobactam, via the pentapeptide formed by condensation of L-4-hydroxyphenylglycine (L-pHPG), L-arginine and L-serine. Other naturally occurring monobactams are also shown but the biosynthetic pathway is not yet fully characterized. Sulfazecin and other 3-aminomonobactamic acid derivatives are derived from serine or threonine, and tabtoxinine-beta-lactam is a phytotoxin. Aztreonam, a synthetic monobactam originally isolated as SQ 26,180 from Chromobacterium violaceum, is the first clinically used monobactam.

Reactions
* L-Aspartate => 4-Phospho-L-aspartate. ATP + L-Aspartate <=> ADP + 4-Phospho-L-aspartate (R00480, EC 2.7.2.4). Catalysed by aspartate kinase: lysC (FIV09_05925), thrA (FIV09_15475).
* Sulfate => Adenylyl sulfate. ATP + Sulfate <=> Diphosphate + Adenylyl sulfate (R00529, EC 2.7.7.4). Catalysed by sulfate adenylyltransferase: sat_cysC (FIV09_03675).
* Pyruvate + L-Aspartate 4-semialdehyde => (2S,4S)-4-Hydroxy-2,3,4,5-tetrahydrodipicolinate. L-Aspartate 4-semialdehyde + Pyruvate <=> (2S,4S)-4-Hydroxy-2,3,4,5-tetrahydrodipicolinate + H2O (R10147, EC 4.3.3.7). Catalysed by 4-hydroxy-tetrahydrodipicolinate synthase: dapA (FIV09_16855).
* (2S,4S)-4-Hydroxy-2,3,4,5-tetrahydrodipicolinate => 2,3,4,5-Tetrahydrodipicolinate. 2,3,4,5-Tetrahydrodipicolinate + NAD+ + H2O <=> (2S,4S)-4-Hydroxy-2,3,4,5-tetrahydrodipicolinate + NADH + H+ (R04198, EC 1.17.1.8). Catalysed by 4-hydroxy-tetrahydrodipicolinate reductase: dapB (FIV09_00870).
* (2S,4S)-4-Hydroxy-2,3,4,5-tetrahydrodipicolinate => 2,3,4,5-Tetrahydrodipicolinate. 2,3,4,5-Tetrahydrodipicolinate + NADP+ + H2O <=> (2S,4S)-4-Hydroxy-2,3,4,5-tetrahydrodipicolinate + NADPH + H+ (R04199, EC 1.17.1.8). Catalysed by 4-hydroxy-tetrahydrodipicolinate reductase: dapB.

Other genes on the map
* asd2 (FIV09_00690): Aspartate-semialdehyde dehydrogenase 2 [K00133; EC 1.2.1.11]

Compounds on the reference map, across all species
S-Adenosyl-L-methionine; Pyruvate; L-Aspartate; Sulfate; L-Arginine; L-Serine; L-Tyrosine; L-Threonine; Adenylyl sulfate; L-Aspartate 4-semialdehyde; Isonocardicin A; 3-(4-Hydroxyphenyl)pyruvate; Nocardicin E; Nocardicin A; 4-Phospho-L-aspartate; (S)-4-Hydroxymandelate; 4-Hydroxyphenylglyoxylate; 2,3,4,5-Tetrahydrodipicolinate; N-Acetyl-L-2-amino-6-oxopimelate; L-4-Hydroxyphenylglycine; SQ 26180; Nocardicin C; Isonocardicin C; Nocardicin G; (2S,4S)-4-Hydroxy-2,3,4,5-tetrahydrodipicolinate; C20911; C20912; C20913; C20914; C20915; C20916; Tabtoxin; Tabtoxinine-beta-lactam; Isotabtoxin; Tabtoxinine-delta-lactam; N1-Acetyl-tabtoxinine-beta-lactam; Sulfazecin; MM 42842; 3alpha-Hydroxy-3-aminoacylmonobactamic acid

Related pathways
* Alanine, aspartate and glutamate metabolism; Glycine, serine and threonine metabolism; Lysine biosynthesis; Phenylalanine, tyrosine and tryptophan biosynthesis
